1-deoxy-D-xylulose 5-phosphate biosynthesis in Lampropedia cohaerens

Class: Metabolic intermediate biosynthesis. Proteins placed by automatic annotation (unreviewed entries).

Sub-pathway: 1-deoxy-D-xylulose 5-phosphate from D-glyceraldehyde 3-phosphate and pyruvate
Step 1 of 1: 1-deoxy-D-xylulose-5-phosphate synthase (EC 2.2.1.7). Genes: dxs (AAV94_05625, A0A0U1Q122)
  D-glyceraldehyde 3-phosphate + pyruvate + H(+) = 1-deoxy-D-xylulose 5-phosphate + CO2 [RHEA:12605]
